# Pyrimidine metabolism - Microbacterium wangchenii
KEGG pathway mwa00240
Organism: Microbacterium wangchenii (Prokaryotes > Bacteria > Actinomycetota > Microbacterium)
Projected from a reference pathway through KEGG orthologs, so not all of it need apply to this organism.
Class: Metabolism > Nucleotide metabolism

Pyrimidine deoxyribonucleotide biosynthesis, UDP => dTTP (module M00938, complete in this genome)
(1) UDP => dUDP. dUDP + Thioredoxin disulfide + H2O <=> Thioredoxin + UDP (R02018, EC 1.17.4.1). Catalysed by ribonucleoside-diphosphate reductase alpha chain: nrdE (E4K62_12470); ribonucleoside-diphosphate reductase beta chain: nrdF (E4K62_12465).
(2) dUDP <=> dUTP. ATP + dUDP <=> ADP + dUTP (R02331, EC 2.7.4.6). Catalysed by nucleoside-diphosphate kinase: E4K62_09780.
(3) dUTP => dUMP. dUTP + H2O <=> dUMP + Diphosphate (R02100, EC 3.6.1.23). Catalysed by dUTP diphosphatase: E4K62_08985.
(4) dUMP => dTMP. 5,10-Methylenetetrahydrofolate + dUMP + NADPH + H+ <=> Tetrahydrofolate + dTMP + NADP+ (R06613, EC 2.1.1.148). Catalysed by thymidylate synthase (FAD): E4K62_06125.
(5) dTMP => dTDP. ATP + dTMP <=> ADP + dTDP (R02094, EC 2.7.4.9). Catalysed by dTMP kinase: E4K62_13435.
(6) dTDP <=> dTTP. ATP + dTDP <=> ADP + dTTP (R02093, EC 2.7.4.6). Catalysed by nucleoside-diphosphate kinase: E4K62_09780.

Pyrimidine ribonucleotide biosynthesis, UMP => UDP/UTP,CDP/CTP (module M00052, complete in this genome)
(1) UMP <=> UDP. ATP + UMP <=> ADP + UDP (R00158, EC 2.7.4.22). Catalysed by uridylate kinase: E4K62_10195.
(2) UDP <=> UTP. ATP + UDP <=> ADP + UTP (R00156, EC 2.7.4.6). Catalysed by nucleoside-diphosphate kinase: E4K62_09780.
(3) UTP => CTP. ATP + UTP + Ammonia <=> ADP + Orthophosphate + CTP (R00571, EC 6.3.4.2). Catalysed by CTP synthase: E4K62_06430. Alternatively: ATP + UTP + L-Glutamine + H2O <=> ADP + Orthophosphate + CTP + L-Glutamate (R00573, EC 6.3.4.2). Catalysed by CTP synthase: E4K62_06430.
(4) CTP <=> CDP. ATP + CDP <=> ADP + CTP (R00570, EC 2.7.4.6). Catalysed by nucleoside-diphosphate kinase: E4K62_09780.

Deoxyribonucleotide biosynthesis, ADP/GDP/CDP/UDP => dATP/dGTP/dCTP/dUTP (module M00053, complete in this genome)
(1) ADP => dADP. dADP + Thioredoxin disulfide + H2O <=> Thioredoxin + ADP (R02017, EC 1.17.4.1). Catalysed by ribonucleoside-diphosphate reductase alpha chain: nrdE; ribonucleoside-diphosphate reductase beta chain: nrdF.
(2) dADP => dATP. ATP + dADP <=> ADP + dATP (R01137, EC 2.7.4.6). Catalysed by nucleoside-diphosphate kinase: E4K62_09780.
(3) New starting compound: GDP => dGDP. dGDP + Thioredoxin disulfide + H2O <=> GDP + Thioredoxin (R02019, EC 1.17.4.1). Catalysed by ribonucleoside-diphosphate reductase alpha chain: nrdE; ribonucleoside-diphosphate reductase beta chain: nrdF.
(4) dGDP => dGTP. ATP + dGDP <=> ADP + dGTP (R01857, EC 2.7.4.6). Catalysed by nucleoside-diphosphate kinase: E4K62_09780.
(5) New starting compound: CDP => dCDP. dCDP + Thioredoxin disulfide + H2O <=> Thioredoxin + CDP (R02024, EC 1.17.4.1). Catalysed by ribonucleoside-diphosphate reductase alpha chain: nrdE; ribonucleoside-diphosphate reductase beta chain: nrdF.
(6) dCDP <=> dCTP. ATP + dCDP <=> ADP + dCTP (R02326, EC 2.7.4.6). Catalysed by nucleoside-diphosphate kinase: E4K62_09780.
(7) New starting compound: UDP => dUDP. Reaction R02018 (nrdE, nrdF), as in step 1 of module M00938.
(8) dUDP <=> dUTP. Reaction R02331 (E4K62_09780), as in step 2 of module M00938.

De novo pyrimidine biosynthesis, glutamine (+ PRPP) => UMP (module M00051, partly present)
(1) L-Glutamine => Carbamoyl phosphate. 2 ATP + L-Glutamine + HCO3- + H2O <=> 2 ADP + Orthophosphate + L-Glutamate + Carbamoyl phosphate (R00575, EC 6.3.5.5). Catalysed by carbamoyl-phosphate synthase large subunit: carB (E4K62_08615); carbamoyl-phosphate synthase small subunit: carA (E4K62_08620).
(2) Carbamoyl phosphate => N-Carbamoyl-L-aspartate. Carbamoyl phosphate + L-Aspartate <=> Orthophosphate + N-Carbamoyl-L-aspartate (R01397, EC 2.1.3.2). Catalysed by aspartate carbamoyltransferase catalytic subunit: E4K62_08635.
(3) N-Carbamoyl-L-aspartate <=> (S)-Dihydroorotate. (S)-Dihydroorotate + H2O <=> N-Carbamoyl-L-aspartate (R01993, EC 3.5.2.3). Catalysed by dihydroorotase: E4K62_08630.
(4) (S)-Dihydroorotate <=> Orotate. (S)-Dihydroorotate + Quinone <=> Orotate + Hydroquinone (R01868, EC 1.3.5.2). Catalysed by dihydroorotate dehydrogenase: E4K62_07100.
(5) Orotate + 5-Phospho-alpha-D-ribose 1-diphosphate <=> Orotidine 5'-phosphate. Orotidine 5'-phosphate + Diphosphate <=> Orotate + 5-Phospho-alpha-D-ribose 1-diphosphate (R01870, EC 2.4.2.10). Catalysed by orotate phosphoribosyltransferase: E4K62_17760.
(6) Orotidine 5'-phosphate => UMP. Orotidine 5'-phosphate <=> UMP + CO2 (R00965, EC 4.1.1.23). Catalysed by orotidine-5'-phosphate decarboxylase: pyrF (E4K62_08610).

Pyrimidine degradation, uracil => beta-alanine, thymine => 3-aminoisobutanoate (module M00046, partly present)
(1) Uracil <=> 5,6-Dihydrouracil. Reaction R00978 or R00977. No gene is listed for this step.
(2) 5,6-Dihydrouracil <=> 3-Ureidopropionate. 5,6-Dihydrouracil + H2O <=> 3-Ureidopropionate (R02269, EC 3.5.2.2). Catalysed by dihydropyrimidinase: E4K62_15745.
(3) 3-Ureidopropionate => beta-Alanine. 3-Ureidopropionate + H2O <=> beta-Alanine + CO2 + Ammonia (R00905, EC 3.5.1.6). Catalysed by beta-ureidopropionase / N-carbamoyl-L-amino-acid hydrolase: E4K62_15160.
(4) New starting compound: Thymine <=> (R)-5,6-Dihydrothymine. Reaction R01415 or R11026. No gene is listed for this step.
(5) (R)-5,6-Dihydrothymine <=> (R)-3-Ureidoisobutyrate. (R)-5,6-Dihydrothymine + H2O <=> (R)-3-Ureidoisobutyrate (R03055, EC 3.5.2.2). Catalysed by dihydropyrimidinase: E4K62_15745.
(6) (R)-3-Ureidoisobutyrate => (R)-3-Amino-2-methylpropanoate. (R)-3-Ureidoisobutyrate + H2O <=> (R)-3-Amino-2-methylpropanoate + CO2 + Ammonia (R04666, EC 3.5.1.6). Catalysed by beta-ureidopropionase / N-carbamoyl-L-amino-acid hydrolase: E4K62_15160.

Further reactions
* Uracil => UMP. UMP + Diphosphate <=> Uracil + 5-Phospho-alpha-D-ribose 1-diphosphate (R00966, EC 2.4.2.9). Catalysed by uracil phosphoribosyltransferase: E4K62_14970; pyrimidine operon attenuation protein / uracil phosphoribosyltransferase: pyrR (E4K62_08640).
* UMP => Uridine. UMP + H2O <=> Uridine + Orthophosphate (R00963, EC 3.1.3.5). Catalysed by 5'-nucleotidase: E4K62_09610, E4K62_15695; 5'-nucleotidase: E4K62_17750; 5'/3'-nucleotidase: E4K62_13865.
* dUMP => dUDP. ATP + dUMP <=> ADP + dUDP (R02098, EC 2.7.4.9). Catalysed by dTMP kinase: E4K62_13435.
* dUMP => Deoxyuridine. dUMP + H2O <=> Deoxyuridine + Orthophosphate (R02102, EC 3.1.3.5). Catalysed by 5'-nucleotidase: E4K62_09610, E4K62_15695; 5'-nucleotidase: E4K62_17750; 5'/3'-nucleotidase: E4K62_13865.
* Deoxyuridine => dUMP. ATP + Deoxyuridine <=> ADP + dUMP (R02099, EC 2.7.1.21). Catalysed by thymidine kinase: E4K62_13530.
* Deoxyuridine <=> Uracil. Deoxyuridine + Orthophosphate <=> Uracil + 2-Deoxy-D-ribose 1-phosphate (R02484, EC 2.4.2.4). Catalysed by thymidine phosphorylase: E4K62_04665.
* dTMP => Thymidine. dTMP + H2O <=> Thymidine + Orthophosphate (R01569, EC 3.1.3.5). Catalysed by 5'-nucleotidase: E4K62_09610, E4K62_15695; 5'-nucleotidase: E4K62_17750; 5'/3'-nucleotidase: E4K62_13865.
* Thymidine => dTMP. ATP + Thymidine <=> ADP + dTMP (R01567, EC 2.7.1.21). Catalysed by thymidine kinase: E4K62_13530.
* Thymidine <=> Thymine + 2-Deoxy-D-ribose 1-phosphate. Thymidine + Orthophosphate <=> Thymine + 2-Deoxy-D-ribose 1-phosphate (R01570, EC 2.4.2.4). Catalysed by thymidine phosphorylase: E4K62_04665.
* dTTP => dTMP. dTTP + H2O <=> dTMP + Diphosphate (R11323, EC 3.6.1.-). Catalysed by nucleoside triphosphate pyrophosphatase: E4K62_04745.
* UTP => UMP. UTP + H2O <=> UMP + Diphosphate (R00662, EC 3.6.1.-). Catalysed by nucleoside triphosphate pyrophosphatase: E4K62_04745.
* CTP => CMP. CTP + H2O <=> CMP + Diphosphate (R00515, EC 3.6.1.-). Catalysed by nucleoside triphosphate pyrophosphatase: E4K62_04745.
* Cytosine => Uracil. Cytosine + H2O <=> Uracil + Ammonia (R00974, EC 3.5.4.1). Catalysed by cytosine/creatinine deaminase: E4K62_04275.
* CMP => Cytidine. CMP + H2O <=> Cytidine + Orthophosphate (R00511, EC 3.1.3.5). Catalysed by 5'-nucleotidase: E4K62_09610, E4K62_15695; 5'-nucleotidase: E4K62_17750; 5'/3'-nucleotidase: E4K62_13865.
* CMP <=> CDP. ATP + CMP <=> ADP + CDP (R00512, EC 2.7.4.25). Catalysed by CMP/dCMP kinase: cmk (E4K62_06470).
* dCMP => Deoxycytidine. dCMP + H2O <=> Deoxycytidine + Orthophosphate (R01664, EC 3.1.3.5). Catalysed by 5'-nucleotidase: E4K62_09610, E4K62_15695; 5'-nucleotidase: E4K62_17750; 5'/3'-nucleotidase: E4K62_13865.
* dCMP <=> dCDP. ATP + dCMP <=> ADP + dCDP (R01665, EC 2.7.4.25). Catalysed by CMP/dCMP kinase: cmk.
* 2'-Deoxy-5-hydroxymethylcytidine-5'-diphosphate => 2'-Deoxy-5-hydroxymethylcytidine-5'-triphosphate. 2'-Deoxy-5-hydroxymethylcytidine-5'-diphosphate + ATP <=> 2'-Deoxy-5-hydroxymethylcytidine-5'-triphosphate + ADP (R00139, EC 2.7.4.6). Catalysed by nucleoside-diphosphate kinase: E4K62_09780.
* Deoxycytidine => Deoxyuridine. Deoxycytidine + H2O <=> Deoxyuridine + Ammonia (R02485, EC 3.5.4.5). Catalysed by cytidine deaminase: E4K62_04660.
* dCTP => dUTP. dCTP + H2O <=> dUTP + Ammonia (R02325, EC 3.5.4.13). Catalysed by dCTP deaminase: E4K62_18000.
* Cytidine => Uridine. Cytidine + H2O <=> Uridine + Ammonia (R01878, EC 3.5.4.5). Catalysed by cytidine deaminase: E4K62_04660.
* 5-Methylcytosine => Thymine. 5-Methylcytosine + H2O <=> Thymine + Ammonia (R01411, EC 3.5.4.1). Catalysed by cytosine/creatinine deaminase: E4K62_04275.
* 3'-UMP => Uridine. 3'-UMP + H2O <=> Uridine + Orthophosphate (R01877, EC 3.1.3.6). Catalysed by 5'/3'-nucleotidase: E4K62_13865.
* 3'-CMP => Cytidine. 3'-CMP + H2O <=> Cytidine + Orthophosphate (R02370, EC 3.1.3.6). Catalysed by 5'/3'-nucleotidase: E4K62_13865.

Modules complete in this genome
* Pyrimidine ribonucleotide biosynthesis, UMP => UDP/UTP,CDP/CTP (M00052)
* Deoxyribonucleotide biosynthesis, ADP/GDP/CDP/UDP => dATP/dGTP/dCTP/dUTP (M00053)
* Pyrimidine deoxyribonucleotide biosynthesis, UDP => dTTP (M00938)
